Pathway: Polyketide sugar unit biosynthesis - Bifidobacterium coryneforme
KEGG pathway bcor00523
Organism: Bifidobacterium coryneforme (Prokaryotes > Bacteria > Actinomycetota > Bifidobacterium)
Genes are placed on KEGG's reference pathway by orthology. The organism may not use every step.
Class: Metabolism > Metabolism of terpenoids and polyketides

dTDP-L-Rha biosynthesis, Glc-1P => dTDP-L-Rha (module M00793, complete in this genome):
1. D-Glucose 1-phosphate => dTDP-glucose. dTTP + D-Glucose 1-phosphate <=> Diphosphate + dTDP-glucose (R02328, EC 2.7.7.24). Catalysed by glucose-1-phosphate thymidylyltransferase: BCOR_0225.
2. dTDP-glucose => dTDP-4-oxo-6-deoxy-D-glucose. dTDP-glucose <=> dTDP-4-oxo-6-deoxy-D-glucose + H2O (R06513, EC 4.2.1.46). Catalysed by dTDP-glucose 4,6-dehydratase: BCOR_0223.
3. dTDP-4-oxo-6-deoxy-D-glucose <=> dTDP-4-dehydro-beta-L-rhamnose (R06514, EC 5.1.3.13). Catalysed by dTDP-4-dehydrorhamnose 3,5-epimerase/reductase: BCOR_0224.
4. dTDP-4-dehydro-beta-L-rhamnose => dTDP-L-rhamnose. dTDP-L-rhamnose + NADP+ <=> dTDP-4-dehydro-beta-L-rhamnose + NADPH + H+ (R02777, EC 1.1.1.133). Catalysed by dTDP-4-dehydrorhamnose 3,5-epimerase/reductase: BCOR_0224.

Compounds on the reference map, across all species:
D-Glucose 1-phosphate; dTDP-4-dehydro-beta-L-rhamnose; dTDP-glucose; dTDP-6-deoxy-beta-L-talose; dTDP-L-rhamnose; dTDP-4-amino-4,6-dideoxy-D-glucose; dTDP-D-glucuronate; dTDP-3,4-dioxo-2,6-dideoxy-D-glucose; dTDP-D-fucose; dTDP-4-dimethylamino-4,6-dideoxy-5-C-methyl-D-allose; dTDP-4-oxo-5-C-methyl-L-rhamnose; dTDP-4-amino-4,6-dideoxy-5-C-methyl-D-allose; dTDP-4-oxo-6-deoxy-D-glucose; dTDP-3-oxo-6-deoxy-D-glucose; dTDP-3-oxo-4,6-dideoxy-D-glucose; dTDP-3-amino-3,4,6-trideoxy-D-glucose; dTDP-D-desosamine; dTDP-6-deoxy-D-allose; dTDP-3-methyl-4-oxo-2,6-dideoxy-L-allose; dTDP-L-mycarose; Maltol; dTDP-L-megosamine; dTDP-L-olivose; dTDP-L-oleandrose; dTDP-4-oxo-2,6-dideoxy-D-glucose; dTDP-3-amino-3,6-dideoxy-D-glucose; dTDP-4-oxo-6-deoxy-D-allose; dTDP-4-oxo-2,6-dideoxy-L-mannose; dTDP-4-oxo-2,6-dideoxy-D-allose; dTDP-D-mycaminose; dTDP-3-amino-2,3,6-trideoxy-4-keto-D-glucose; dTDP-5-dimethyl-L-lyxose; dTDP-3-oxo-2,6-dideoxy-D-glucose; dTDP-2,6-dideoxy-D-kanosamine; dTDP-D-angolosamine; dTDP-4-oxo-2,3,6-trideoxy-D-glucose; dTDP-4-amino-2,3,4,6-tetradeoxy-D-glucose; dTDP-D-forosamine; dTDP-3-methyl-4-oxo-2,6-dideoxy-D-glucose; dTDP-3-amino-3,6-dideoxy-alpha-D-galactopyranose; dTDP-3-dimethylamino-3,6-dideoxy-alpha-D-galactopyranose; dTDP-3-dehydro-6-deoxy-alpha-D-galactopyranose; dTDP-3-acetamido-3,6-dideoxy-alpha-D-galactopyranose; dTDP-alpha-D-fucofuranose; dTDP-3-O-methyl-4-oxo-2,6-dideoxy-L-mannose; dTDP-3-N,N-dimethylamino-2,3,6-trideoxy-4-keto-D-glucose; dTDP-3-N,N-dimethylamino-4-oxo-2,3,6-trideoxy-L-allose; dTDP-4-hydroxyamino-4,6-dideoxy-alpha-D-glucose; dTDP-4-deoxy-4-thio-alpha-D-digitoxose; dTDP-3-O-methyl-beta-L-rhamnose; dTDP-4-oxo-alpha-D-xylose; dTDP-4-oxo-2-deoxy-alpha-D-pentos-2-ene; dTDP-4-oxo-2-deoxy-beta-L-xylose; dTDP-4-amino-2,4-dideoxy-beta-L-xylose; dTDP-4-methylamino-2,4-dideoxy-beta-L-xylose; dTDP-4-ethylamino-3-O-methyl-2,4-dideoxy-L-threo-pentopyranose; dTDP-3-methyl-4-oxo-alpha-D-ribopyranose; dTDP-madurosamine

Modules complete in this genome:
  dTDP-L-Rha biosynthesis, Glc-1P => dTDP-L-Rha (M00793)

Related pathways:
  Novobiocin biosynthesis; Amino sugar and nucleotide sugar metabolism; Streptomycin biosynthesis
